L-histidine biosynthesis in Alteromonas hispanica

Class: Amino-acid biosynthesis. Proteins placed by automatic annotation (unreviewed entries).

Sub-pathway: L-histidine from 5-phospho-alpha-D-ribose 1-diphosphate
Step 1 of 9: ATP phosphoribosyltransferase (EC 2.4.2.17). Genes: hisG (GTW09_16110, A0A6L9MY06)
  1-(5-phospho-beta-D-ribosyl)-ATP + diphosphate = 5-phospho-alpha-D-ribose 1-diphosphate + ATP [RHEA:18473]
Step 3 of 9: phosphoribosyl-AMP cyclohydrolase (EC 3.5.4.19); phosphoribosyl-ATP diphosphatase (EC 3.6.1.31). Genes: hisI (GTW09_16145, A0A6L9MYK6)
  1-(5-phospho-beta-D-ribosyl)-5'-AMP + H2O = 1-(5-phospho-beta-D-ribosyl)-5-[(5-phospho-beta-D-ribosylamino)methylideneamino]imidazole-4-carboxamide [RHEA:20049]
  1-(5-phospho-beta-D-ribosyl)-ATP + H2O = 1-(5-phospho-beta-D-ribosyl)-5'-AMP + diphosphate + H(+) [RHEA:22828]
Step 4 of 9: 1-(5-phosphoribosyl)-5-[(5-phosphoribosylamino)methylideneamino]imidazole-4-carboxamide isomerase (EC 5.3.1.16). Genes: hisA (GTW09_16135, A0A6L9MYX7)
  1-(5-phospho-beta-D-ribosyl)-5-[(5-phospho-beta-D-ribosylamino)methylideneamino]imidazole-4-carboxamide = 5-[(5-phospho-1-deoxy-D-ribulos-1-ylimino)methylamino]-1-(5-phospho-beta-D-ribosyl)imidazole-4-carboxamide [RHEA:15469]
Step 5 of 9: imidazole glycerol-phosphate synthase (EC 4.3.2.10). Genes: hisF (GTW09_16140, A0A6L9MXT9)
  5-[(5-phospho-1-deoxy-D-ribulos-1-ylimino)methylamino]-1-(5-phospho-beta-D-ribosyl)imidazole-4-carboxamide + L-glutamine = D-erythro-1-(imidazol-4-yl)glycerol 3-phosphate + 5-amino-1-(5-phospho-beta-D-ribosyl)imidazole-4-carboxamide + L-glutamate + H(+) [RHEA:24793]
Step 5 of 9: imidazole glycerol-phosphate synthase (EC 4.3.2.10); glutaminase (EC 3.5.1.2). Genes: hisH (GTW09_16130, A0A6L9MZC6)
  5-[(5-phospho-1-deoxy-D-ribulos-1-ylimino)methylamino]-1-(5-phospho-beta-D-ribosyl)imidazole-4-carboxamide + L-glutamine = D-erythro-1-(imidazol-4-yl)glycerol 3-phosphate + 5-amino-1-(5-phospho-beta-D-ribosyl)imidazole-4-carboxamide + L-glutamate + H(+) [RHEA:24793]
  L-glutamine + H2O = L-glutamate + NH4(+) [RHEA:15889]
Step 6 of 9: imidazoleglycerol-phosphate dehydratase (EC 4.2.1.19); histidinol-phosphatase (EC 3.1.3.15). Genes: hisB (GTW09_16125, A0A6L9MXR1)
  D-erythro-1-(imidazol-4-yl)glycerol 3-phosphate = 3-(imidazol-4-yl)-2-oxopropyl phosphate + H2O [RHEA:11040]
  L-histidinol phosphate + H2O = L-histidinol + phosphate [RHEA:14465]
Step 7 of 9: histidinol-phosphate transaminase (EC 2.6.1.9). Genes: hisC (GTW09_16120, A0A6L9MY13)
  L-histidinol phosphate + 2-oxoglutarate = 3-(imidazol-4-yl)-2-oxopropyl phosphate + L-glutamate [RHEA:23744]
Step 9 of 9: histidinol dehydrogenase (EC 1.1.1.23). Genes: hisD (GTW09_16115, A0A6L9MY31)
  L-histidinol + 2 NAD(+) + H2O = L-histidine + 2 NADH + 3 H(+) [RHEA:20641]
